Organism: Boudabousia tangfeifanii. Proteins placed by automatic annotation (unreviewed entries).

Sub-pathway: NH(3) and pyruvate from L-alanine
Step 1 of 1: alanine dehydrogenase (EC 1.4.1.1). Genes: BK816_04895 (A0A1D9MKM3)
  L-alanine + NAD(+) + H2O = pyruvate + NH4(+) + NADH + H(+) [RHEA:18405]

Pathway: L-alanine degradation via dehydrogenase pathway (amino-acid degradation) in Boudabousia tangfeifanii.
